Protein modification > phosphorylation > protein serine/threonine phosphatase superfamily > PPP Fe-Zn-dependent phosphatase families > Shewanella-like phosphatase (SLP)
Ceratophyllum demersum, MapMan bin assignment (PLAZA 5.0)

Identifier: 18.4.25.1.8
Parent bin: Protein modification > phosphorylation > protein serine/threonine phosphatase superfamily > PPP Fe-Zn-dependent phosphatase families

Genes assigned to this bin (3):
- CDE04G2686
- CDE07G0327
- CDE04G3450
